Glycosylphosphatidylinositol (GPI)-anchor biosynthesis - Vanderwaltozyma polyspora
KEGG pathway vpo00563
Organism: Vanderwaltozyma polyspora (Eukaryotes > Fungi > Ascomycetes > Saccharomycetes)
Derived from the reference map by orthology, which does not show that the pathway is active here.
Class: Metabolism > Glycan biosynthesis and metabolism

GPI-anchor biosynthesis, core oligosaccharide (module M00065, partly present)
Step 1: 1-Phosphatidyl-D-myo-inositol => (GlcNAc)1 (Ino-P)1. UDP-N-acetyl-D-glucosamine + 1-Phosphatidyl-D-myo-inositol <=> UDP + G00143 (R05916, EC 2.4.1.198). Catalysed by phosphatidylinositol N-acetylglucosaminyltransferase subunit A: Kpol_1064p18; phosphatidylinositol N-acetylglucosaminyltransferase subunit H: Kpol_1003p32; phosphatidylinositol N-acetylglucosaminyltransferase subunit C: Kpol_1048p58; phosphatidylinositol N-acetylglucosaminyltransferase subunit Q: Kpol_1050p47; phosphatidylinositol N-acetylglucosaminyltransferase subunit P: Kpol_1004p37; phosphatidylinositol N-acetylglucosaminyltransferase ERI1 subunit: Kpol_1074p2.
Step 2: (GlcNAc)1 (Ino-P)1 => (GlcN)1 (Ino-P)1. G00143 + H2O <=> G00144 + Acetate (R05917, EC 3.5.1.89). Catalysed by N-acetylglucosaminylphosphatidylinositol deacetylase: Kpol_1068p4.
Step 3: (GlcN)1 (Ino-P)1 => (GlcN)1 (Ino(acyl)-P)1. G00144 + Palmitoyl-CoA <=> G00145 + CoA (R05918, EC 2.3.-.-). Catalysed by glucosaminylphosphatidylinositol acyltransferase: Kpol_463p5.
Step 4: (GlcN)1 (Ino(acyl)-P)1 => (GlcN)1 (Ino(acyl)-P)1 (Man)1. Dolichyl phosphate D-mannose + G00145 <=> Dolichyl phosphate + G00146 (R05919, EC 2.4.1.-). Catalysed by GPI mannosyltransferase 1 subunit M: Kpol_1010p38; GPI mannosyltransferase 1 subunit X: Kpol_2002p17.
Step 5: (GlcN)1 (Ino(acyl)-P)1 (Man)1 <=> (GlcN)1 (Ino(acyl)-P)1 (Man)2. G00146 + Dolichyl phosphate D-mannose <=> G13128 + Dolichyl phosphate (R12350, EC 2.4.1.-). Catalysed by GPI mannosyltransferase 2: Kpol_1045p62; GPI mannosyltransferase 2 subunit PGA1: Kpol_1027p17.
Step 6: (GlcN)1 (Ino(acyl)-P)1 (Man)2 <=> (GlcN)1 (Ino(acyl)-P)1 (Man)2 (EtN)1 (P)1. Reaction R12351. No gene is listed for this step.
Step 7: (GlcN)1 (Ino(acyl)-P)1 (Man)2 (EtN)1 (P)1 => (GlcN)1 (Ino(acyl)-P)1 (Man)3 (EtN)1 (P)1. Dolichyl phosphate D-mannose + G00148 <=> Dolichyl phosphate + G00149 (R05922, EC 2.4.1.-). Catalysed by GPI mannosyltransferase 3: Kpol_534p16.
Step 8: (GlcN)1 (Ino(acyl)-P)1 (Man)3 (EtN)1 (P)1 => (GlcN)1 (Ino(acyl)-P)1 (Man)3 (EtN)2 (P)2. Phosphatidylethanolamine + G00149 <=> 1,2-Diacyl-sn-glycerol + G13044 (R08107, EC 2.7.-.-). Catalysed by GPI ethanolamine phosphate transferase 2/3 subunit F: Kpol_1023p43; GPI ethanolamine phosphate transferase 3 subunit O: Kpol_1044p18, Kpol_478p1.
Step 9: (GlcN)1 (Ino(acyl)-P)1 (Man)3 (EtN)2 (P)2 => (GlcN)1 (Ino(acyl)-P)1 (Man)3 (EtN)3 (P)3. Phosphatidylethanolamine + G13044 <=> 1,2-Diacyl-sn-glycerol + G13152 (R12702, EC 2.7.-.-). Catalysed by GPI ethanolamine phosphate transferase 2/3 subunit F: Kpol_1023p43; ethanolamine phosphate transferase 2 subunit G: Kpol_1035p26.

GPI-anchor remodeling (module M00983, partly present)
Step 1: C22970 => C22971. C22970 + H2O <=> C22971 + Hexadecanoic acid (R13398, EC 3.-.-.-). Catalysed by GPI inositol-deacylase: Kpol_1058p23.
Step 2: C22971 => C22963. C22971 + H2O <=> C22963 + Ethanolamine phosphate (R13399, EC 3.1.-.-). Catalysed by ethanolamine phosphate phosphodiesterase: Kpol_1030p6, Kpol_1063p2, Kpol_1070p23.
Step 3: C22963 => C22964. C22963 + H2O <=> C22964 + Unsaturated fatty acid (R13394, EC 3.1.1.-). Catalysed by post-GPI attachment to proteins factor 3: Kpol_2000p74.
Step 4: C22964 => C22965. Reaction R13396. No gene is listed for this step.

Further reactions
Dolichyl phosphate D-mannose + (GlcN)1 (Ino(acyl)-P)1 (Man)3 (EtN)1 (P)1 => (GlcN)1 (Ino(acyl)-P)1 (Man)4 (EtN)1 (P)1. Dolichyl phosphate D-mannose + G00149 <=> Dolichyl phosphate + G00140 (R07129, EC 2.4.1.-). Catalysed by GPI mannosyltransferase 4: Kpol_495p6.
(GlcN)1 (Ino(acyl)-P)1 (Man)4 (EtN)1 (P)1 + Phosphatidylethanolamine => (GlcN)1 (Ino(acyl)-P)1 (Man)4 (EtN)2 (P)2. Phosphatidylethanolamine + G00140 <=> 1,2-Diacyl-sn-glycerol + G00141 (R05923, EC 2.7.-.-). Catalysed by GPI ethanolamine phosphate transferase 2/3 subunit F: Kpol_1023p43; GPI ethanolamine phosphate transferase 3 subunit O: Kpol_1044p18, Kpol_478p1.
(GlcN)1 (Ino(acyl)-P)1 (Man)4 (EtN)2 (P)2 + Phosphatidylethanolamine => (GlcN)1 (Ino(acyl)-P)1 (Man)4 (EtN)3 (P)3. Phosphatidylethanolamine + G00141 <=> 1,2-Diacyl-sn-glycerol + G00151 (R05924, EC 2.7.-.-). Catalysed by GPI ethanolamine phosphate transferase 2/3 subunit F: Kpol_1023p43; ethanolamine phosphate transferase 2 subunit G: Kpol_1035p26.
C22972 => Hexadecanoic acid + C22966. C22972 + H2O <=> C22966 + Hexadecanoic acid (R12687, EC 3.-.-.-). Catalysed by GPI inositol-deacylase: Kpol_1058p23.
C22966 => C22967. C22966 + H2O <=> C22967 + Unsaturated fatty acid (R13395, EC 3.1.1.-). Catalysed by post-GPI attachment to proteins factor 3: Kpol_2000p74.
Cerotoyl-CoA + C22967 => C22968. C22967 + Cerotoyl-CoA <=> C22968 + CoA (R13397). Catalysed by membrane-bound O-acyltransferase GUP1_2: Kpol_1002p62.

Other genes on the map
Kpol_543p37: hypothetical protein [K05289]
Kpol_365p2: hypothetical protein [K05290]
Kpol_1004p34: hypothetical protein [K05291]
Kpol_1023p88: hypothetical protein [K05291]
Kpol_1067p7: hypothetical protein [K05292]
Kpol_513p14: hypothetical protein [K05292]
Kpol_1050p108: hypothetical protein [K05293]
Kpol_1046p3: hypothetical protein [K27881]
